Organism: Capsicum annuum
Source: MapMan bin assignment (PLAZA 5.0)

Component Pex2 (2):
CAN.G1152.12, CAN.G438.36

Component Pex10 (1):
CAN.G6.15

MapMan bin: Protein translocation > peroxisome > importomer translocation system > receptor polyubiquitination system
Identifier: 23.4.1.4
Parent bin: Protein translocation > peroxisome > importomer translocation system
Child terms with annotated genes: Protein translocation > peroxisome > importomer translocation system > receptor polyubiquitination system > component Pex2 (2); Protein translocation > peroxisome > importomer translocation system > receptor polyubiquitination system > component Pex10 (1)
